DTDP-L-rhamnose biosynthesis in Hydrogenophaga borbori

Class: Carbohydrate biosynthesis. Proteins placed by automatic annotation (unreviewed entries).

Member: dTDP-4-dehydrorhamnose 3,5-epimerase (EC 5.1.3.13). Genes: rfbC (DY262_10910, A0A372EIU8)
  dTDP-4-dehydro-6-deoxy-alpha-D-glucose = dTDP-4-dehydro-beta-L-rhamnose [RHEA:16969]
Member: dTDP-4-dehydrorhamnose reductase (EC 1.1.1.133). Genes: DY262_10900 (A0A372EIT0)
  dTDP-beta-L-rhamnose + NADP(+) = dTDP-4-dehydro-beta-L-rhamnose + NADPH + H(+) [RHEA:21796]
